AGORA2 Cutibacterium acnes ERR2221379: genome-scale metabolic model of Cutibacterium acnes ERR2221379 (version 2.01)
AGORA2 reconstructs the metabolism of human-associated microbes: drafts from KBase/ModelSEED refined with the DEMETER pipeline (Heinken et al. 2023, PMID 36658342).

The model has 1143 reactions, 1022 metabolites and 719 genes. Metabolites by compartment: cytosol 896, extracellular space 126.

Subsystems (reactions, genes):
- Exchange/demand reaction: 141, 103
- Glycerophospholipid metabolism: 130, 25
- Transport, extracellular: 129, 98
- Fatty acid synthesis: 110, 9
- Nucleotide interconversion: 53, 24
- Cell wall biosynthesis: 34, 16
- Glycolysis/gluconeogenesis: 27, 29
- Valine, leucine, and isoleucine metabolism: 26, 19
- Vitamin B12 metabolism: 26, 14
- Folate metabolism: 23, 13
- Pentose phosphate pathway: 21, 19
- Ubiquinone and other terpenoid-quinone biosynthesis: 20, 6
- Citric acid cycle: 20, 16
- Arginine and proline metabolism: 18, 17
- Peptide metabolism: 18, 5
- Reactions with no subsystem: 17, 44
- Pyruvate metabolism: 16, 15
- Glycine, serine, alanine, and threonine metabolism: 15, 17
- Histidine metabolism: 15, 16
- Terpenoid backbone biosynthesis: 15, 7
- Starch and sucrose metabolism: 14, 10
- Aminosugar metabolism: 13, 14
- NAD metabolism: 13, 14
- Vitamin B2 metabolism: 12, 11
- Purine synthesis: 11, 11
- Lipopolysaccharide biosynthesis: 11, 1
- Phenylalanine metabolism: 11, 10
- Pyrimidine catabolism: 11, 9
- Purine catabolism: 10, 11
- Thiamine metabolism: 10, 9
- Heme synthesis: 10, 11
- Methionine and cysteine metabolism: 9, 9
- Pyrimidine synthesis: 9, 13
- CoA synthesis: 8, 7
- Alanine and aspartate metabolism: 8, 8
- Lysine metabolism: 8, 4
- Glutamate metabolism: 8, 9
- Inositol phosphate metabolism: 7, 9
- Propanoate metabolism: 7, 7
- Fructose and mannose metabolism: 7, 9
- Urea cycle: 6, 3
- Pentose and glucuronate interconversions: 6, 6
- Biotin metabolism: 5, 5
- Galactose metabolism: 5, 7
- Tryptophan metabolism: 5, 4
- Unassigned: 5, 26
- Vitamin B6 metabolism: 4, 5
- Nucleotide salvage pathway: 4, 5
- Glutathione metabolism: 4, 5
- Cholesterol metabolism: 3, 2
- Glyoxylate and dicarboxylate metabolism: 3, 1
- Tyrosine metabolism: 3, 5
- Butanoate metabolism: 2, 1
- Fatty acid oxidation: 2, 3
- tRNA Charging: 2, 2
- Others: 2, 11
- ROS detoxification: 2, 3
- Plant polysaccharide degradation: 1, 1
- Nucleotide sugar metabolism: 1, 1
- Tetrahydrobiopterin metabolism: 1, 1
- Miscellaneous: 1, 0
- Squalene and cholesterol synthesis: 1, 1
- Nitrogen metabolism: 1, 1
- Oxidative phosphorylation: 1, 1
- Sulfur metabolism: 1, 1
- Bile acid synthesis: 1, 0